A KEGG organism pathway
Organism: Anoplopoma fimbria (sablefish) (Eukaryotes > Animals > Fishes > other Teleostei)
Projected from a reference pathway through KEGG orthologs, so not all of it need apply to this organism.

Interactions and regulation (reference wiring, genes placed by orthology)
* Key: -> activation, -| inhibition, => induced expression, =| repressed expression, --- binding, -+- dissociation, ..> indirect effect, -/- lost interaction, ... state change.
* slc8a2b group (slc8a2b, slc8a2a, slc8a4a, slc8a1b, slc8a3, slc8a4b, 129116808 [SLC8A], 129088612 [SLC8A]) is linked to Sodium cation and Calcium cation (relation type not given)
* Calcium cation is linked to plcd1a group (plcd1a, plcd4a, plcd3b, plcd3a, plcd4b, 129110571 [PLCD]) and mcu (relation type not given)
* plcd1a group is linked to itpr1b group (itpr1b, itpr2, 129105846 [ITPR1], 129100010 [ITPR3]) via D-myo-Inositol 1,4,5-trisphosphate
* plcd1a group is linked to prkcaa group (prkcaa, prkcab, prkcg, 129095247 [PRKCB], 129099170 [PRKCB]) via Diacylglycerol
* itpr1b group is linked to Calcium cation (relation type not given)
* prkcaa group is linked to Calcium cation (relation type not given)
* chrm3a group (chrm3a, chrm5a, adrb1, adrb2a, adrb3a, drd1a, drd1b, hrh2a, hrh2b, htr4, htr5ab, htr6, htr7c, adora2aa, adora2ab, adora2b, drd5a, 129093885 [CHRM3], 129106991 [CHRM5], 129113426 [ADRB2], 129095743 [DRD1], 129095355 [HTR4], si:dkey-247m21.3, 129092713 [HTR7], 129091372 [DRD5], 129092709 [DRD5]) -> gnas group (gnas, 129105687 [GNAS], 129089387 [GNAL], 129110705 [GNAL])
* gnas group -> adcy2a group (adcy2a, adcy3a, adcy7, adcy8, adcy9a, 129094658 [ADCY1], 129088688 [ADCY1], 129097035 [ADCY2], 129107005 [ADCY3], si:dkey-206f10.1, 129098413 [ADCY9])
* adcy2a group is linked to prkacab group (prkacab, prkacbb, prkacba, prkacaa) via 3',5'-Cyclic AMP
* prkacab group -| pln1 (phosphorylation)
* pln1 -| atp2a1l group (atp2a1l, atp2a2b, atp2a3, atp2a1, si:dkey-28b4.8, 129100758 [ATP2A])
* atp2a1l group is linked to Calcium cation (relation type not given)
* atp2b2 group (atp2b2, atp2b1a, atp2b3b, 129106094 [ATP2B], 129108878 [ATP2B]) is linked to Calcium cation (relation type not given)
* stim1b group (stim1b, stim1a, stim2a, stim2b) -> orai1b/orai2/129101114 [ORAI1]
* orai1b/orai2/129101114 [ORAI1] is linked to Calcium cation (relation type not given)
* 129096513 [SLN] -| atp2a1l group
* The complex of vdac1 group (vdac1, vdac2, vdac3, 129091018 [VDAC2], zgc:56235) + ppifb/ppifa + slc25a5/slc25a4/si:dkey-251i10.1 is linked to Calcium cation (relation type not given)
* tnnc1a group (tnnc1a, tnnc2.2, 129099660 [TNNC1], 129100006 [TNNC2]) is linked to Calcium cation (relation type not given)
* cacna1c group (cacna1c, cacna1da, cacna1db, cacna1fa, 129105522 [CACNA1S], 129099233 [CACNA1S]) is linked to Calcium cation (relation type not given)
* cacna1c group -> ryr1b group (ryr1b, ryr2b, ryr2a, ryr3, 129113876 [RYR1], 129103019 [RYR3])
* ryr1b group is linked to Calcium cation (relation type not given)
* cacna1ab group (cacna1ab, cacna1aa, cacna1ba, cacna1bb, cacna1ea, 129113385 [CACNA1E]) is linked to Calcium cation (relation type not given)
* cacna1g group (cacna1g, 129102796 [CACNA1H], 129099164 [CACNA1H], 129095295 [CACNA1I], 129099110 [CACNA1I]) is linked to Calcium cation (relation type not given)
* chrna11 group (chrna11, grin1a, grin2aa, grin2bb, grin2ba, grin2ca, grin2db, grin3a, grin3bb, p2rx1, p2rx2, p2rx3a, p2rx3b, p2rx4b, p2rx5, p2rx7, 129089705 [CHRNA7], 129096198 [CHRNA7], 129101537 [CHRNA7], 129108667 [CHRNA7], 129108996 [CHRNA7], 129101168 [GRIN1], 129091433 [GRIN2C], 129103632 [GRIN3B], 129094385 [P2RX5]) is linked to Calcium cation (relation type not given)
* phkg2 group (phkg2, phkb, phka1a, phka2, 129094266 [PHKG]) --- calm3a group (calm3a, calm2a, calm1a, calml4b, 129106329 [CALM], 129107506 [CALM], 129104479 [CALM])
* calm3a group -> mylk4a group (mylk4a, mylk4b, mylk5, 129091284 [MYLK], 129104231 [MYLK]); 129105632 [PDE1] group (129105632 [PDE1], 129110550 [PDE1], 129111882 [PDE1], 129104663 [PDE1]); adcy3a group (adcy3a, adcy8, 129094658 [ADCY1], 129088688 [ADCY1], 129107005 [ADCY3], si:dkey-206f10.1)
* calm3a group is linked to Calcium cation (relation type not given)
* calm3a group --- nos1
* ppp3ccb group (ppp3ccb, ppp3ca, ppp3r1b, 129089693 [PPP3C], 129093045 [PPP3C], 129093100 [PPP3C], 129092449 [PPP3R]) --- calm3a group
* ppp3ccb group -> nfatc1 group (nfatc1, nfatc2a, nfatc3a, nfatc4, 129109274 [NFATC1], 129105506 [NFATC2], 129108073 [NFATC3]); tfeb (dephosphorylation)
* camk1b group (camk1b, camk1gb, camk1a, camk1da, camk1ga, camk2b2, camk2g2, camk2d1, 129091211 [CAMK2], 129101314 [CAMK2], 129096402 [CAMK2], 129113832 [CAMK2], si:ch73-60h1.1) --- calm3a group
* egf group (egf, tgfa, pdgfab, pdgfba, pdgfc, pdgfd, fgf1a, fgf2, fgf9, fgf24, fgf18a, fgf22, fgf20b, fgf16, fgf8b, fgf5, fgf17, fgf10b, fgf7, fgf8a, fgf4, fgf3, fgf19, fgf21, fgf23, vegfba, vegfab, vegfaa, vegfc, vegfd, ngfa, ngfb, hgfa, hgfb, mst1, gdnfb, gdnfa, 129113674 [FGF1], 129090283 [FGF], 129112718 [FGF], 129096329 [FGF], 129108688 [FGF], 129108781 [FGF23], 129111975 [VEGFC_D]) -> egfra group (egfra, erbb2, erbb3b, erbb3a, pdgfra, pdgfrb, fgfr1a, fgfr1b, fgfr2, fgfr3, fgfr4, kdrl, flt1, flt4, kdr, ntrk1, ntrk2a, ntrk2b, ntrk3b, met, mst1rb, ret, 129110777 [EGFR], si:ch73-383l1.1, 129104178 [ERBB4], 129113389 [PDGFRB], 129108280 [NTRK3], 129106472 [MST1R])
* egfra group -> plcg1/plcg2/129094102 [PLCG1]
* plcg1/plcg2/129094102 [PLCG1] is linked to itpr1b group via D-myo-Inositol 1,4,5-trisphosphate
* plcg1/plcg2/129094102 [PLCG1] is linked to prkcaa group via Diacylglycerol
* f2r group (f2r, bdkrb1, chrm2a, chrm3a, adra1aa, adra1ab, adra1d, hrh1, htr2cl1, htr2b, agtr1b, cckbra, cckar, cckbrb, cxcr4b, ednraa, ednrba, ednrbb, ntsr1, tacr1a, tacr2, tacr3a, tacr3l, avpr1aa, oxtra, oxtrb, lhcgr, ptger1a, ptger1c, ptger3, ptgfr, tbxa2r, ptafr, trhra, trhrb, trhr2, ltb4r2b, cysltr1, grm1a, grm1b, grm5a, grm5b, 129102558 [F2R], 129103039 [BDKRB2], 129103040 [BDKRB2], 129103771 [BDKRB2], 129103812 [BDKRB2], 129103816 [BDKRB2], 129103848 [BDKRB2], 129103896 [BDKRB2], 129108695 [CHRM2], 129093885 [CHRM3], 129089887 [ADRA1B], 129113234 [ADRA1B], 129104980 [HTR2], 129105024 [GRPR], 129106178 [GRPR], 129088873 [CXCR4], 129093829 [EDNRA], 129089860 [EDNRB], 129102563 [TACR1], 129112312 [AVPR1A], 129092803 [LHCGR], 129098536 [PTGER1], 129100229 [TRHR], 129116476 [TRHR], 129093797 [CYSLTR1]) -> gna11b group (gna11b, gna14a, 129101647 [GNAQ], 129102873 [GNAQ], 129093856 [GNAQ], 129094874 [GNA11], 129094873 [GNA15])
* gna11b group -> plcb1l group (plcb1l, plcb2, plcb3, 129107211 [PLCB], 129092102 [PLCB])
* plcb1l group is linked to itpr1b group via D-myo-Inositol 1,4,5-trisphosphate
* plcb1l group is linked to prkcaa group via Diacylglycerol
* plce1 is linked to itpr1b group via D-myo-Inositol 1,4,5-trisphosphate
* plce1 is linked to prkcaa group via Diacylglycerol
* plce1 is linked to 3',5'-Cyclic AMP (relation type not given)
* 129108238 [PLCZ] is linked to itpr1b group via D-myo-Inositol 1,4,5-trisphosphate
* 129108238 [PLCZ] is linked to prkcaa group via Diacylglycerol
* casq1b group (casq1b, casq1a, casq2, 129111884 [CASQ2]) --- the complex of unm_hu7910 + ryr1b group
* ptk2bb/129111585 [PTK2B] is linked to Calcium cation (relation type not given)
* 129110584 [CD38]/129111088 [CD38] is linked to ryr1b group via Cyclic ADP-ribose
* 129110584 [CD38]/129111088 [CD38] is linked to ATP and NADH (relation type not given)
* 129110584 [CD38]/129111088 [CD38] is linked to tpcn1/tpcn2 via Nicotinic acid adenine dinucleotide phosphate
* tpcn1/tpcn2 is linked to Calcium cation (relation type not given)
* sphk2/129096202 [SPHK]/129098263 [SPHK] is linked to Sphingosine 1-phosphate (relation type not given)
* 1-Phosphatidyl-1D-myo-inositol 3,5-bisphosphate is linked to tpcn1/tpcn2 and mcoln1a group (mcoln1a, mcoln1b, mcoln2, mcoln3a, mcoln3b) (relation type not given)
* mcoln1a group is linked to Calcium cation (relation type not given)
* itpkcb group (itpkcb, itpkb, itpka, itpkca) is linked to Calcium cation (relation type not given)

Genes
* slc8a2b (129111514): sodium/calcium exchanger 2b [K05849]
* slc8a2a (129113132): sodium/calcium exchanger 2a isoform X1 [K05849]
* slc8a4a (129113452): solute carrier family 8 member 4a isoform X1 [K05849]
* slc8a1b (129092170): LOW QUALITY PROTEIN: sodium/calcium exchanger 1b [K05849]
* slc8a3 (129103169): sodium/calcium exchanger 3 isoform X1 [K05849]
* 129116808: LOW QUALITY PROTEIN: sodium/calcium exchanger 1-like [K05849]
* slc8a4b (129093147): solute carrier family 8 member 4b [K05849]
* 129088612: LOW QUALITY PROTEIN: sodium/calcium exchanger 1-like [K05849]
* atp2b2 (129105258): plasma membrane calcium-transporting ATPase 2 isoform X1 [K05850; EC 7.2.2.10]
* 129106094: LOW QUALITY PROTEIN: plasma membrane calcium-transporting ATPase 1-like [K05850; EC 7.2.2.10]
* atp2b1a (129112720): plasma membrane calcium-transporting ATPase 1a isoform X1 [K05850; EC 7.2.2.10]
* 129108878: plasma membrane calcium-transporting ATPase 1-like [K05850; EC 7.2.2.10]
* atp2b3b (129099215): plasma membrane calcium-transporting ATPase 3b [K05850; EC 7.2.2.10]
* chrm3a (129092159): muscarinic acetylcholine receptor M3 [K04131]
* 129093885: muscarinic acetylcholine receptor M1-like [K04131]
* 129106991: muscarinic acetylcholine receptor M5-like isoform X1 [K04133]
* chrm5a (129103867): muscarinic acetylcholine receptor M5a [K04133]
* adora2aa (129101296): adenosine A2a receptor a [K04266]
* adora2ab (129102419): LOW QUALITY PROTEIN: adenosine A2a receptor b [K04266]
* adora2b (129113858): adenosine receptor A2b [K04267]
* adrb1 (129091184): beta-1 adrenergic receptor [K04141]
* adrb2a (129090432): adrenoceptor beta 2, surface a [K04142]
* 129113426: beta-2 adrenergic receptor-like [K04142]
* adrb3a (129100746): adrenoceptor beta 3a [K04143]
* drd1a (129089842): D(1) dopamine receptor [K04144]
* 129095743: D(1) dopamine receptor-like [K04144]
* drd1b (129113939): dopamine receptor D1b [K04144]
* 129091372: D(5)-like dopamine receptor [K05840]
* drd5a (129106166): D(1B) dopamine receptor [K05840]
* 129092709: D(1)-like dopamine receptor [K05840]
* hrh2a (129090217): histamine receptor H2a [K04150]
* hrh2b (129113932): histamine receptor H2b [K04150]
* htr4 (129090292): 5-hydroxytryptamine receptor 4 [K04160]
* 129095355: 5-hydroxytryptamine receptor 4 [K04160]
* si:dkey-247m21.3 (129102070): 5-hydroxytryptamine receptor 4 [K04160]
* htr5ab (129111051): 5-hydroxytryptamine (serotonin) receptor 5A, genome duplicate b [K04161]
* htr6 (129100400): LOW QUALITY PROTEIN: 5-hydroxytryptamine receptor 6 [K04162]
* htr7c (129101491): 5-hydroxytryptamine receptor 7 [K04163]
* 129092713: 5-hydroxytryptamine receptor 7-like [K04163]
* gnas (129099344): guanine nucleotide-binding protein G(s) subunit alpha [K04632]
* 129105687: guanine nucleotide-binding protein G(s) subunit alpha-like [K04632]
* 129089387: guanine nucleotide-binding protein G(olf) subunit alpha isoform X1 [K04633]
* 129110705: guanine nucleotide-binding protein G(olf) subunit alpha-like isoform X1 [K04633]
* 129094658: adenylate cyclase type 1-like [K08041; EC 4.6.1.1]
* 129088688: adenylate cyclase type 1-like [K08041; EC 4.6.1.1]
* adcy2a (129109595): adenylate cyclase type 2 [K08042; EC 4.6.1.1]
* 129097035: adenylate cyclase type 2-like isoform X1 [K08042; EC 4.6.1.1]
* adcy3a (129110257): adenylate cyclase type 3 isoform X1 [K08043; EC 4.6.1.1]
* 129107005: adenylate cyclase type 3-like [K08043; EC 4.6.1.1]
* adcy7 (129105651): adenylate cyclase type 7 [K08047; EC 4.6.1.1]
* adcy8 (129112315): adenylate cyclase type 8 [K08048; EC 4.6.1.1]
* si:dkey-206f10.1 (129107575): adenylate cyclase type 8 [K08048; EC 4.6.1.1]
* adcy9a (129095336): LOW QUALITY PROTEIN: adenylate cyclase type 9 [K08049; EC 4.6.1.1]
* 129098413: adenylate cyclase type 9-like [K08049; EC 4.6.1.1]
* prkacab (129095446): cAMP-dependent protein kinase catalytic subunit alpha [K04345; EC 2.7.11.11]
* prkacbb (129113516): protein kinase, cAMP-dependent, catalytic, beta b [K04345; EC 2.7.11.11]
* prkacba (129094159): protein kinase, cAMP-dependent, catalytic, beta a isoform X1 [K04345; EC 2.7.11.11]
* prkacaa (129098873): protein kinase, cAMP-dependent, catalytic, alpha, genome duplicate a isoform X1 [K04345; EC 2.7.11.11]
* pln1 (129111970): cardiac phospholamban [K05852]
* 129096513: sarcolipin [K22642]
* si:dkey-28b4.8 (129095251): sarcoplasmic/endoplasmic reticulum calcium ATPase 2 [K05853; EC 7.2.2.10]
* atp2a1l (129090913): LOW QUALITY PROTEIN: ATPase sarcoplasmic/endoplasmic reticulum Ca2+ transporting 1, like [K05853; EC 7.2.2.10]
* 129100758: sarcoplasmic/endoplasmic reticulum calcium ATPase 2-like [K05853; EC 7.2.2.10]
* atp2a2b (129102473): sarcoplasmic/endoplasmic reticulum calcium ATPase 2b isoform X1 [K05853; EC 7.2.2.10]
* atp2a3 (129114028): sarcoplasmic/endoplasmic reticulum calcium ATPase 1 [K05853; EC 7.2.2.10]
* atp2a1 (129097969): sarcoplasmic/endoplasmic reticulum calcium ATPase 1 [K05853; EC 7.2.2.10]
* stim1b (129113077): stromal interaction molecule 1b [K16059]
* stim1a (129103483): stromal interaction molecule 1a isoform X1 [K16059]
* stim2a (129095747): LOW QUALITY PROTEIN: stromal interaction molecule 2 [K18196]
* stim2b (129093142): stromal interaction molecule 2 [K18196]
* 129101114: calcium release-activated calcium channel protein 1-like [K16056]
* orai1b (129102136): calcium release-activated calcium channel protein 1 [K16056]
* orai2 (129113615): protein orai-2 [K16057]
* cacna1c (129112503): LOW QUALITY PROTEIN: voltage-dependent L-type calcium channel subunit alpha-1C [K04850]
* cacna1da (129106296): calcium channel, voltage-dependent, L type, alpha 1D subunit, a [K04851]
* cacna1db (129099230): LOW QUALITY PROTEIN: voltage-dependent L-type calcium channel subunit alpha-1D [K04851]
* cacna1fa (129099479): LOW QUALITY PROTEIN: voltage-dependent L-type calcium channel subunit alpha-1D [K04853]
* 129105522: dihydropyridine-sensitive L-type skeletal muscle calcium channel subunit alpha-1-like [K04857]
* 129099233: dihydropyridine-sensitive L-type skeletal muscle calcium channel subunit alpha-1-like [K04857]
* cacna1ab (129096531): LOW QUALITY PROTEIN: calcium channel, voltage-dependent, P/Q type, alpha 1A subunit, b [K04344]
* cacna1aa (129098553): LOW QUALITY PROTEIN: voltage-dependent P/Q-type calcium channel subunit alpha-1A [K04344]
* cacna1ba (129101270): calcium channel, voltage-dependent, N type, alpha 1B subunit, a [K04849]
* cacna1bb (129102280): voltage-dependent N-type calcium channel subunit alpha-1B [K04849]
* cacna1ea (129094535): voltage-dependent R-type calcium channel subunit alpha-1E [K04852]
* 129113385: LOW QUALITY PROTEIN: voltage-dependent R-type calcium channel subunit alpha-1E-like [K04852]
* cacna1g (129091823): LOW QUALITY PROTEIN: voltage-dependent T-type calcium channel subunit alpha-1G [K04854]
* 129102796: LOW QUALITY PROTEIN: voltage-dependent T-type calcium channel subunit alpha-1I-like [K04855]
* 129099164: LOW QUALITY PROTEIN: voltage-dependent T-type calcium channel subunit alpha-1H-like [K04855]
* 129095295: voltage-dependent T-type calcium channel subunit alpha-1I-like [K04856]
* 129099110: voltage-dependent T-type calcium channel subunit alpha-1I-like [K04856]
* 129089705: neuronal acetylcholine receptor subunit alpha-7-like [K04809]
* 129096198: neuronal acetylcholine receptor subunit alpha-7-like [K04809]
* 129101537: neuronal acetylcholine receptor subunit alpha-7-like [K04809]
* chrna11 (129097469): cholinergic receptor, nicotinic, alpha 11 [K04809]
* 129108667: neuronal acetylcholine receptor subunit alpha-7 [K04809]
* 129108996: neuronal acetylcholine receptor subunit alpha-7-like isoform X1 [K04809]
* 129101168: glutamate receptor ionotropic, NMDA 1-like [K05208]
* grin1a (129102404): glutamate receptor ionotropic, NMDA 1a isoform X1 [K05208]
* grin2aa (129098255): LOW QUALITY PROTEIN: glutamate receptor ionotropic, NMDA 2A [K05209]
* grin2bb (129095433): glutamate receptor, ionotropic, N-methyl D-aspartate 2B, genome duplicate b [K05210]
* grin2ba (129098667): glutamate receptor ionotropic, NMDA 2B [K05210]
* 129091433: glutamate receptor ionotropic, NMDA 2C-like [K05211]
* grin2ca (129098757): glutamate receptor, ionotropic, N-methyl D-aspartate 2Ca [K05211]
* grin2db (129109294): LOW QUALITY PROTEIN: glutamate receptor ionotropic, NMDA 2D [K05212]
* grin3a (129102665): glutamate receptor ionotropic, NMDA 3A [K05213]
* grin3bb (129094894): LOW QUALITY PROTEIN: glutamate receptor ionotropic, NMDA 3B [K05214]
* 129103632: LOW QUALITY PROTEIN: glutamate receptor ionotropic, NMDA 3B-like [K05214]
* p2rx1 (129113134): P2X purinoceptor 1 isoform X1 [K05215]
* p2rx2 (129101629): P2X purinoceptor 2 [K05216]
* p2rx3a (129089753): P2X purinoceptor 3a [K05217]
* p2rx3b (129095424): P2X purinoceptor 3b [K05217]
* p2rx4b (129100689): P2X purinoceptor 4b [K05218]
* 129094385: LOW QUALITY PROTEIN: P2X purinoceptor 5-like [K05219]
* p2rx5 (129113096): P2X purinoceptor 5 [K05219]
* p2rx7 (129101353): P2X purinoceptor 7 [K05220]
* 129113876: ryanodine receptor 1-like [K04961]
* ryr1b (129097610): LOW QUALITY PROTEIN: ryanodine receptor 1b [K04961]
* ryr2b (129092719): LOW QUALITY PROTEIN: ryanodine receptor 2 [K04962]
* ryr2a (129093640): LOW QUALITY PROTEIN: ryanodine receptor 2 [K04962]
* ryr3 (129106993): ryanodine receptor 3 [K04963]
* 129103019: LOW QUALITY PROTEIN: ryanodine receptor 3-like [K04963]
* casq1b (129093571): calsequestrin-1b [K23468]
* casq1a (129088825): calsequestrin-1a [K23468]
* 129111884: calsequestrin-2-like [K23445]
* casq2 (129104759): calsequestrin-2 [K23445]
* unm_hu7910 (129110437): aspartyl/asparaginyl beta-hydroxylase isoform X1 [K00476; EC 1.14.11.16]
* cysltr1 (129089809): cysteinyl leukotriene receptor 1 [K04322]
* 129093797: cysteinyl leukotriene receptor 2-like [K04322]
* chrm2a (129112658): muscarinic acetylcholine receptor M2a [K04130]
* 129108695: muscarinic acetylcholine receptor M2-like [K04130]
* adra1aa (129101645): adrenoceptor alpha 1Aa [K04135]
* adra1ab (129102518): alpha-1A adrenergic receptor [K04135]
* 129089887: alpha-1A adrenergic receptor-like [K04136]
* 129113234: alpha-1A adrenergic receptor-like [K04136]
* adra1d (129095298): alpha-1D adrenergic receptor [K04137]
* agtr1b (129110899): type-1 angiotensin II receptor [K04166]
* ednraa (129095496): endothelin receptor type Aa [K04197]
* 129093829: endothelin-1 receptor-like [K04197]
* 129089860: endothelin receptor type B-like isoform X1 [K04198]
* ednrba (129088775): endothelin receptor Ba [K04198]
* ednrbb (129104722): endothelin receptor type B [K04198]
* f2r (129101257): proteinase-activated receptor 1 [K03914]
* 129102558: proteinase-activated receptor 1-like [K03914]
* grm1a (129107288): metabotropic glutamate receptor 1 [K04603]
* grm1b (129103464): metabotropic glutamate receptor 1b [K04603]
* grm5a (129113160): glutamate receptor, metabotropic 5a [K04604]
* grm5b (129108672): LOW QUALITY PROTEIN: metabotropic glutamate receptor 5b [K04604]
* 129105024: gastrin-releasing peptide receptor-like [K04169]
* 129106178: gastrin-releasing peptide receptor-like [K04169]
* hrh1 (129106214): histamine H1 receptor [K04149]
* 129104980: 5-hydroxytryptamine receptor 2A-like [K04157]
* htr2cl1 (129093839): 5-hydroxytryptamine (serotonin) receptor 2C, G protein-coupled-like 1 [K04157]
* htr2b (129094272): 5-hydroxytryptamine receptor 2B [K04157]
* lhcgr (129092747): LOW QUALITY PROTEIN: lutropin-choriogonadotropic hormone receptor [K04248]
* 129092803: LOW QUALITY PROTEIN: lutropin-choriogonadotropic hormone receptor-like [K04248]
* ntsr1 (129099395): neurotensin receptor type 1 [K04211]
* oxtra (129105575): oxytocin receptor [K04229]
* oxtrb (129105592): oxytocin receptor b [K04229]
* 129112312: arg8-vasotocin receptor-like [K04226]
* avpr1aa (129108153): arginine vasopressin receptor 1Aa isoform X1 [K04226]
* ltb4r2b (129089136): leukotriene B4 receptor 2b [K04297]
* ptafr (129103465): platelet-activating factor receptor [K04279]
* ptger1a (129096368): prostaglandin E receptor 1a (subtype EP1) [K04258]
* ptger1c (129098332): prostaglandin E receptor 1c (subtype EP1) [K04258]
* 129098536: prostaglandin E2 receptor EP1 subtype-like [K04258]
* ptger3 (129094444): prostaglandin E2 receptor EP3 subtype [K04260]
* ptgfr (129095105): prostaglandin F2-alpha receptor [K04262]
* 129103039: B1 bradykinin receptor-like [K03916]
* 129103040: B1 bradykinin receptor-like [K03916]
* 129103771: B2 bradykinin receptor-like [K03916]
* 129103812: B2 bradykinin receptor-like [K03916]
* 129103816: B2 bradykinin receptor-like [K03916]
* 129103848: B2 bradykinin receptor-like [K03916]
* 129103896: B2 bradykinin receptor-like [K03916]
* bdkrb1 (129103991): B1 bradykinin receptor [K03916]
* tacr1a (129101399): tachykinin receptor 1a [K04222]
* 129102563: substance-P receptor-like [K04222]
* tacr2 (129105197): substance-K receptor [K04223]
* tacr3a (129096108): tachykinin receptor 3a [K04224]
* tacr3l (129096109): tachykinin receptor 3-like [K04224]
* tbxa2r (129094306): thromboxane A2 receptor isoform X1 [K04264]
* trhra (129109970): thyrotropin-releasing hormone receptor [K04282]
* 129100229: thyrotropin-releasing hormone receptor-like [K04282]
* trhrb (129097489): thyrotropin-releasing hormone receptor b [K04282]
* trhr2 (129107948): thyrotropin releasing hormone receptor 2 [K04282]
* 129116476: thyrotropin-releasing hormone receptor-like [K04282]
* cckbra (129111802): cholecystokinin receptor-like [K04194]
* cckar (129093680): cholecystokinin receptor type A [K04194]
* cckbrb (129104376): cholecystokinin receptor [K04194]
* 129088873: C-X-C chemokine receptor type 4-like [K04189]
* cxcr4b (129104510): C-X-C chemokine receptor type 4b [K04189]
* 129101647: guanine nucleotide-binding protein G(q) subunit alpha [K04634]
* 129102873: guanine nucleotide-binding protein G(q) subunit alpha-like [K04634]
* 129093856: guanine nucleotide-binding protein G(q) subunit alpha-like [K04634]
* 129094874: guanine nucleotide-binding protein G(q) subunit alpha isoform X1 [K04635]
* gna11b (129103986): guanine nucleotide-binding protein subunit alpha-11b isoform X1 [K04635]
* gna14a (129101048): guanine nucleotide-binding protein subunit alpha-14 [K04636]
* 129094873: guanine nucleotide-binding protein subunit alpha-11-like [K04637]
* egf (129090086): pro-epidermal growth factor [K04357]
* tgfa (129106120): protransforming growth factor alpha isoform X1 [K08774]
* pdgfab (129098582): platelet-derived growth factor alpha polypeptide b [K04359]
* pdgfba (129095376): serine/threonine-protein kinase LATS1 [K17386]
* pdgfc (129090242): platelet-derived growth factor C isoform X1 [K05450]
* pdgfd (129092690): platelet-derived growth factor D [K05450]
* fgf1a (129090404): putative fibroblast growth factor 1 [K18496]
* 129113674: putative fibroblast growth factor 1 [K18496]
* fgf2 (129090393): fibroblast growth factor 2 [K18497]
* fgf9 (129104889): fibroblast growth factor 4A [K04358]
* fgf24 (129089777): fibroblast growth factor 24 [K04358]
* fgf18a (129090083): fibroblast growth factor 18a [K04358]
* fgf22 (129095053): fibroblast growth factor 22 [K04358]
* 129090283: fibroblast growth factor 4-like [K04358]
* fgf20b (129090290): fibroblast growth factor 20b [K04358]
* fgf16 (129090403): fibroblast growth factor 16 [K04358]
* fgf8b (129095661): fibroblast growth factor 8b [K04358]
* fgf5 (129100742): fibroblast growth factor 5 [K04358]
* fgf17 (129101464): fibroblast growth factor 17 [K04358]
* fgf10b (129101696): fibroblast growth factor 10b [K04358]
* 129112718: fibroblast growth factor 6-like [K04358]
* 129096329: fibroblast growth factor 20-like [K04358]
* fgf7 (129107590): fibroblast growth factor 7 [K04358]
* fgf8a (129092427): fibroblast growth factor 8 isoform X1 [K04358]
* fgf4 (129107815): fibroblast growth factor 4 [K04358]
* fgf3 (129108578): fibroblast growth factor 3 [K04358]
* 129108688: fibroblast growth factor 4B-like [K04358]
* fgf19 (129107543): fibroblast growth factor 19 [K22603]
* fgf21 (129091798): fibroblast growth factor 21 [K22429]
* fgf23 (129112757): fibroblast growth factor 23 [K22428]
* 129108781: fibroblast growth factor 23-like [K22428]
* vegfba (129090416): vascular endothelial growth factor A-A [K05448]
* vegfab (129107025): vascular endothelial growth factor Ab isoform X1 [K05448]
* vegfaa (129109175): vascular endothelial growth factor A-A isoform X1 [K05448]
* 129111975: vascular endothelial growth factor C-like [K05449]
* vegfc (129096485): vascular endothelial growth factor C [K05449]
* vegfd (129108697): vascular endothelial growth factor D [K05449]
* ngfa (129099308): neurotrophin-7 [K02582]
* ngfb (129106371): nerve growth factor [K02582]
* hgfa (129112829): hepatocyte growth factor a [K05460]
* hgfb (129108117): hepatocyte growth factor [K05460]
* mst1 (129105776): hepatocyte growth factor-like protein [K23441]
* gdnfb (129101637): glial cell line-derived neurotrophic factor isoform X1 [K05452]
* gdnfa (129102810): LOW QUALITY PROTEIN: glial cell line-derived neurotrophic factor [K05452]
* 129110777: LOW QUALITY PROTEIN: melanoma receptor tyrosine-protein kinase-like [K04361; EC 2.7.10.1]
* egfra (129111957): epidermal growth factor receptor [K04361; EC 2.7.10.1]
* erbb2 (129090945): LOW QUALITY PROTEIN: receptor tyrosine-protein kinase erbB-2 [K05083; EC 2.7.10.1]
* erbb3b (129099350): receptor tyrosine-protein kinase erbB-3b [K05084; EC 2.7.10.1]
* erbb3a (129106491): receptor tyrosine-protein kinase erbB-3a [K05084; EC 2.7.10.1]
* si:ch73-383l1.1 (129112018): receptor tyrosine-protein kinase erbB-4 [K05085; EC 2.7.10.1]
* 129104178: receptor tyrosine-protein kinase erbB-4-like [K05085; EC 2.7.10.1]
* pdgfra (129094441): platelet-derived growth factor receptor alpha [K04363; EC 2.7.10.1]
* pdgfrb (129090064): platelet-derived growth factor receptor beta isoform X1 [K05089; EC 2.7.10.1]
* 129113389: platelet-derived growth factor receptor beta-like isoform X1 [K05089; EC 2.7.10.1]
* fgfr1a (129101786): fibroblast growth factor receptor 1-A isoform X1 [K04362; EC 2.7.10.1]
* fgfr1b (129102869): fibroblast growth factor receptor 1b isoform X1 [K04362; EC 2.7.10.1]
* fgfr2 (129092578): fibroblast growth factor receptor 2 isoform X1 [K05093; EC 2.7.10.1]
* fgfr3 (129103846): fibroblast growth factor receptor 3 isoform X1 [K05094; EC 2.7.10.1]
* fgfr4 (129113075): fibroblast growth factor receptor 4 [K05095; EC 2.7.10.1]
* kdrl (129090091): vascular endothelial growth factor receptor kdr-like [K05096; EC 2.7.10.1]
* flt1 (129110610): vascular endothelial growth factor receptor 1 isoform X1 [K05096; EC 2.7.10.1]
* flt4 (129089669): vascular endothelial growth factor receptor 3 [K05097; EC 2.7.10.1]
* kdr (129094563): vascular endothelial growth factor receptor 2 isoform X1 [K05098; EC 2.7.10.1]
* ntrk1 (129109152): high affinity nerve growth factor receptor isoform X1 [K03176; EC 2.7.10.1]
* ntrk2a (129100957): neurotrophic tyrosine kinase, receptor, type 2a [K04360; EC 2.7.10.1]
* ntrk2b (129102532): neurotrophic tyrosine kinase, receptor, type 2b [K04360; EC 2.7.10.1]
* 129108280: NT-3 growth factor receptor-like [K05101; EC 2.7.10.1]
* ntrk3b (129103908): NT-3 growth factor receptor isoform X1 [K05101; EC 2.7.10.1]
* met (129108330): hepatocyte growth factor receptor isoform X1 [K05099; EC 2.7.10.1]
* mst1rb (129106073): macrophage-stimulating protein receptor isoform X1 [K05100; EC 2.7.10.1]
* 129106472: macrophage-stimulating protein receptor-like isoform X1 [K05100; EC 2.7.10.1]
* ret (129092095): proto-oncogene tyrosine-protein kinase receptor Ret [K05126; EC 2.7.10.1]
* plcd1a (129110478): 1-phosphatidylinositol 4,5-bisphosphate phosphodiesterase delta-1a isoform X1 [K05857; EC 3.1.4.11]
* 129110571: 1-phosphatidylinositol 4,5-bisphosphate phosphodiesterase delta-1-like isoform X1 [K05857; EC 3.1.4.11]
* plcd4a (129111680): 1-phosphatidylinositol 4,5-bisphosphate phosphodiesterase delta-4 [K05857; EC 3.1.4.11]
* plcd3b (129091353): 1-phosphatidylinositol 4,5-bisphosphate phosphodiesterase delta-3-A [K05857; EC 3.1.4.11]
* plcd3a (129097965): 1-phosphatidylinositol 4,5-bisphosphate phosphodiesterase delta-3-A isoform X1 [K05857; EC 3.1.4.11]
* plcd4b (129104315): 1-phosphatidylinositol 4,5-bisphosphate phosphodiesterase delta-4 [K05857; EC 3.1.4.11]
* plcb1l (129106900): 1-phosphatidylinositol 4,5-bisphosphate phosphodiesterase beta-1 [K05858; EC 3.1.4.11]
* 129107211: 1-phosphatidylinositol 4,5-bisphosphate phosphodiesterase beta-4-like [K05858; EC 3.1.4.11]
* 129092102: 1-phosphatidylinositol 4,5-bisphosphate phosphodiesterase beta-1 [K05858; EC 3.1.4.11]
* plcb2 (129103018): 1-phosphatidylinositol 4,5-bisphosphate phosphodiesterase beta-2 [K05858; EC 3.1.4.11]
* plcb3 (129093115): 1-phosphatidylinositol 4,5-bisphosphate phosphodiesterase beta-3 [K05858; EC 3.1.4.11]
* plcg1 (129100358): 1-phosphatidylinositol 4,5-bisphosphate phosphodiesterase gamma-1 [K01116; EC 3.1.4.11]
* 129094102: 1-phosphatidylinositol 4,5-bisphosphate phosphodiesterase gamma-1-like isoform X1 [K01116; EC 3.1.4.11]
* plcg2 (129107826): 1-phosphatidylinositol 4,5-bisphosphate phosphodiesterase gamma-2 isoform X1 [K05859; EC 3.1.4.11]
* plce1 (129091088): 1-phosphatidylinositol 4,5-bisphosphate phosphodiesterase epsilon-1 isoform X1 [K05860; EC 3.1.4.11]
* 129108238: LOW QUALITY PROTEIN: 1-phosphatidylinositol 4,5-bisphosphate phosphodiesterase zeta-1-like [K05861; EC 3.1.4.11]
* 129105846: inositol 1,4,5-trisphosphate receptor type 1-like [K04958]
* itpr1b (129106149): inositol 1,4,5-trisphosphate receptor type 1 isoform X1 [K04958]
* itpr2 (129108800): inositol 1,4,5-trisphosphate receptor type 2 isoform X1 [K04959]
* 129100010: inositol 1,4,5-trisphosphate receptor type 3-like [K04960]
* 129110584: ADP-ribosyl cyclase/cyclic ADP-ribose hydrolase 1-like [K01242; EC 3.2.2.6, 2.4.99.20]
* 129111088: ADP-ribosyl cyclase/cyclic ADP-ribose hydrolase 1-like [K01242; EC 3.2.2.6, 2.4.99.20]
* tpcn1 (129100866): LOW QUALITY PROTEIN: two pore channel protein 1 [K16896]
* tpcn2 (129102198): two pore channel protein 2 [K14077]
* mcoln1a (129095490): mucolipin-1a [K04992]
* mcoln1b (129098984): mucolipin-1b [K04992]
* mcoln2 (129094546): mucolipin-2 [K04993]
* mcoln3a (129088768): mucolipin-3 [K04994]
* mcoln3b (129094293): mucolipin-3 isoform X1 [K04994]
* sphk2 (129110024): sphingosine kinase 2 [K04718; EC 2.7.1.91]
* 129096202: sphingosine kinase 2-like [K04718; EC 2.7.1.91]
* 129098263: sphingosine kinase 1-like [K04718; EC 2.7.1.91]
* mcu (129092283): calcium uniporter protein, mitochondrial isoform X1 [K20858]
* vdac1 (129113161): voltage-dependent anion-selective channel protein 1 [K05862]
* 129091018: voltage-dependent anion-selective channel protein 2-like isoform X1 [K15040]
* vdac2 (129092008): voltage-dependent anion-selective channel protein 2 [K15040]
* vdac3 (129101398): voltage-dependent anion-selective channel protein 3 isoform X1 [K15041]
* zgc:56235 (129102268): LOW QUALITY PROTEIN: voltage-dependent anion-selective channel protein 2-like [K15041]
* slc25a5 (129089861): ADP/ATP translocase 2 [K05863]
* slc25a4 (129095820): ADP/ATP translocase 1 [K05863]
* si:dkey-251i10.1 (129113766): ADP/ATP translocase 2 [K05863]
* ppifb (129091857): peptidyl-prolyl cis-trans isomerase F, mitochondrial [K09565; EC 5.2.1.8]
* ppifa (129092070): peptidylprolyl isomerase Fa [K09565; EC 5.2.1.8]
* 129099660: troponin C, slow skeletal and cardiac muscles-like [K05865]
* tnnc1a (129099741): troponin C type 1a (slow) [K05865]
* 129100006: troponin C, skeletal muscle-like [K12042]
* tnnc2.2 (129100033): troponin C, skeletal muscle [K12042]
* calm3a (129091256): calmodulin 3a (phosphorylase kinase, delta) [K02183]
* 129106329: LOW QUALITY PROTEIN: calglandulin-like [K02183]
* calm2a (129091919): calmodulin 2a (phosphorylase kinase, delta) [K02183]
* 129107506: calmodulin-1 [K02183]
* calm1a (129104018): calmodulin-1a [K02183]
* 129104479: calmodulin-like protein 4 [K02183]
* calml4b (129108648): calmodulin-like protein 4 [K02183]
* phkg2 (129091247): phosphorylase b kinase gamma catalytic chain, liver/testis isoform [K00871; EC 2.7.11.19]
* 129094266: phosphorylase b kinase gamma catalytic chain, skeletal muscle/heart isoform-like [K00871; EC 2.7.11.19]
* phkb (129100341): phosphorylase b kinase regulatory subunit beta isoform X1 [K07190]
* phka1a (129093314): phosphorylase b kinase regulatory subunit alpha, skeletal muscle isoform isoform X1 [K07190]
* phka2 (129104422): phosphorylase b kinase regulatory subunit alpha, liver isoform [K07190]
* mylk4a (129089223): myosin light chain kinase 3 [K00907; EC 2.7.11.18]
* mylk4b (129094963): myosin light chain kinase 2, skeletal/cardiac muscle [K00907; EC 2.7.11.18]
* 129091284: myosin light chain kinase, smooth muscle-like isoform X1 [K00907; EC 2.7.11.18]
* 129104231: LOW QUALITY PROTEIN: myosin light chain kinase, smooth muscle-like [K00907; EC 2.7.11.18]
* mylk5 (129098949): myosin light chain kinase, smooth muscle [K00907; EC 2.7.11.18]
* camk1b (129105335): calcium/calmodulin-dependent protein kinase type 1 isoform X1 [K08794; EC 2.7.11.17]
* camk1gb (129100089): calcium/calmodulin-dependent protein kinase IGb [K08794; EC 2.7.11.17]
* camk1a (129105560): calcium/calmodulin-dependent protein kinase type 1 [K08794; EC 2.7.11.17]
* camk1da (129112559): calcium/calmodulin-dependent protein kinase type 1D [K08794; EC 2.7.11.17]
* camk1ga (129106154): calcium/calmodulin-dependent protein kinase IGa [K08794; EC 2.7.11.17]
* 129091211: calcium/calmodulin-dependent protein kinase type II subunit gamma-like isoform X1 [K04515; EC 2.7.11.17]
* 129101314: calcium/calmodulin-dependent protein kinase type II subunit beta-like isoform X1 [K04515; EC 2.7.11.17]
* 129096402: calcium/calmodulin-dependent protein kinase type II delta 2 chain [K04515; EC 2.7.11.17]
* camk2b2 (129102112): calcium/calmodulin-dependent protein kinase type II subunit beta [K04515; EC 2.7.11.17]
* 129113832: LOW QUALITY PROTEIN: calcium/calmodulin-dependent protein kinase type II subunit alpha-like [K04515; EC 2.7.11.17]
* camk2g2 (129092372): calcium/calmodulin-dependent protein kinase type II subunit gamma isoform X1 [K04515; EC 2.7.11.17]
* camk2d1 (129093219): calcium/calmodulin-dependent protein kinase type II delta 1 chain [K04515; EC 2.7.11.17]
* si:ch73-60h1.1 (129094119): calcium/calmodulin-dependent protein kinase type IV [K05869; EC 2.7.11.17]
* 129089693: protein phosphatase 3 catalytic subunit alpha-like isoform X1 [K04348; EC 3.1.3.16]
* ppp3ccb (129102130): LOW QUALITY PROTEIN: protein phosphatase 3, catalytic subunit, gamma isozyme, b [K04348; EC 3.1.3.16]
* ppp3ca (129113550): serine/threonine-protein phosphatase 2B catalytic subunit alpha isoform isoform X1 [K04348; EC 3.1.3.16]
* 129093045: serine/threonine-protein phosphatase 2B catalytic subunit gamma isoform-like isoform X1 [K04348; EC 3.1.3.16]
* 129093100: protein phosphatase 3 catalytic subunit alpha [K04348; EC 3.1.3.16]
* ppp3r1b (129096086): calcineurin subunit B type 1b [K06268]
* 129092449: calcineurin subunit B type 1 isoform X1 [K06268]
* tfeb (129105759): transcription factor EB [K15590]
* nfatc1 (129097321): LOW QUALITY PROTEIN: nuclear factor of activated T-cells, cytoplasmic 1 [K04446]
* 129109274: nuclear factor of activated T-cells, cytoplasmic 1-like [K04446]
* nfatc2a (129099889): LOW QUALITY PROTEIN: nuclear factor of activated T-cells, cytoplasmic 2 [K17332]
* 129105506: nuclear factor of activated T-cells, cytoplasmic 2 [K17332]
* nfatc3a (129101233): nuclear factor of activated T-cells, cytoplasmic 3 [K17333]
* 129108073: LOW QUALITY PROTEIN: nuclear factor of activated T-cells, cytoplasmic 3-like [K17333]
* nfatc4 (129115391): nuclear factor of activated T-cells, cytoplasmic 4 [K17334]
* nos1 (129100941): nitric oxide synthase, brain [K13240; EC 1.14.13.39]
* 129105632: dual specificity calcium/calmodulin-dependent 3',5'-cyclic nucleotide phosphodiesterase 1B-like [K13755; EC 3.1.4.17]
* 129110550: dual specificity calcium/calmodulin-dependent 3',5'-cyclic nucleotide phosphodiesterase 1C-like [K13755; EC 3.1.4.17]
* 129111882: dual specificity calcium/calmodulin-dependent 3',5'-cyclic nucleotide phosphodiesterase 1C-like [K13755; EC 3.1.4.17]
* 129104663: dual specificity calcium/calmodulin-dependent 3',5'-cyclic nucleotide phosphodiesterase 1A-like [K13755; EC 3.1.4.17]
* 129111585: protein-tyrosine kinase 2-beta-like isoform X1 [K05871; EC 2.7.10.2]
* ptk2bb (129107377): protein tyrosine kinase 2 beta, b isoform X1 [K05871; EC 2.7.10.2]
* itpkcb (129096424): inositol-trisphosphate 3-kinase Cb [K00911; EC 2.7.1.127]
* itpkb (129106984): inositol-trisphosphate 3-kinase B isoform X1 [K00911; EC 2.7.1.127]
* itpka (129103501): inositol-trisphosphate 3-kinase A [K00911; EC 2.7.1.127]
* itpkca (129113721): inositol-trisphosphate 3-kinase C [K00911; EC 2.7.1.127]
* prkcaa (129096510): protein kinase C, alpha, a [K02677; EC 2.7.11.13]
* prkcab (129097995): protein kinase C alpha type isoform X1 [K02677; EC 2.7.11.13]
* 129095247: protein kinase C beta type isoform X1 [K19662; EC 2.7.11.13]
* 129099170: LOW QUALITY PROTEIN: protein kinase C beta type-like [K19662; EC 2.7.11.13]
* prkcg (129109298): protein kinase C alpha type [K19663; EC 2.7.11.13]

Compounds on the reference map, across all species
ATP; NADH; Calcium cation; Diacylglycerol; 3',5'-Cyclic AMP; D-myo-Inositol 1,4,5-trisphosphate; Sodium cation; Sphingosine 1-phosphate; 1-Phosphatidyl-1D-myo-inositol 3,5-bisphosphate; Cyclic ADP-ribose; Nicotinic acid adenine dinucleotide phosphate

Name of this pathway: Calcium signaling pathway - Anoplopoma fimbria (sablefish)
KEGG pathway afb04020
Class: Environmental Information Processing > Signal transduction

Ca2+ that enters the cell from the outside is a principal source of signal Ca2+. Entry of Ca2+ is driven by the presence of a large electrochemical gradient across the plasma membrane. Cells use this external source of signal Ca2+ by activating various entry channels with widely different properties. The voltage-operated channels (VOCs) are found in excitable cells and generate the rapid Ca2+ fluxes that control fast cellular processes. There are many other Ca2+-entry channels, such as the receptor-operated channels (ROCs), for example the NMDA (N-methyl-D-aspartate) receptors (NMDARs) that respond to glutamate. There also are second-messenger-operated channels (SMOCs) and store-operated channels (SOCs). The other principal source of Ca2+ for signalling is the internal stores that are located primarily in the endoplasmic/sarcoplasmic reticulum (ER/SR), in which inositol-1,4,5-trisphosphate receptors (IP3Rs) or ryanodine receptors (RYRs) regulate the release of Ca2+. The principal activator of these channels is Ca2+ itself and this process of Ca2+-induced Ca2+ release is central to the mechanism of Ca2+ signalling. Various second messengers or modulators also control the release of Ca2+. IP3, which is generated by pathways using different isoforms of phospholipase C (PLCbeta, delta, epsilon, gamma and zeta), regulates the IP3Rs. Cyclic ADP-ribose (cADPR) releases Ca2+ via RYRs. Nicotinic acid adenine dinucleotide phosphate (NAADP) may activate a distinct Ca2+ release mechanism on separate acidic Ca2+ stores. Ca2+ release via the NAADP-sensitive mechanism may also feedback onto either RYRs or IP3Rs. cADPR and NAADP are generated by CD38. This enzyme might be sensitive to the cellular metabolism, as ATP and NADH inhibit it. The influx of Ca2+ from the environment or release from internal stores causes a very rapid and dramatic increase in cytoplasmic calcium concentration, which has been widely exploited for signal transduction. Some proteins, such as troponin C (TnC) involved in muscle contraction, directly bind to and sense Ca2+. However, in other cases Ca2+ is sensed through intermediate calcium sensors such as calmodulin (CALM).

Related pathways
* MAPK signaling pathway; Phosphatidylinositol signaling system; Apoptosis
